Secondary metabolism > terpenoids > carotenoid biosynthesis > carotenes > zeta-carotene desaturase (ZDS)
Sorghum bicolor, MapMan bin assignment (PLAZA 5.0)

Identifier: 9.1.6.1.4
Parent bin: Secondary metabolism > terpenoids > carotenoid biosynthesis > carotenes

Genes assigned to this bin (1):
- LOC8078415 (zeta-carotene desaturase, chloroplastic/chromoplastic)
